Cysteine and methionine metabolism - Spirosoma sp. KCTC 42546
KEGG pathway spik00270
Organism: Spirosoma sp. KCTC 42546 (Prokaryotes > Bacteria > Bacteroidota > Spirosoma)
Projected from a reference pathway through KEGG orthologs, so not all of it need apply to this organism.
Only part of this genome's gene assignments is listed here.
Class: Metabolism > Amino acid metabolism

Cysteine and methionine are sulfur-containing amino acids. Cysteine is synthesized from serine through different pathways in different organism groups. In bacteria and plants, cysteine is converted from serine (via acetylserine) by transfer of hydrogen sulfide. In animals, methionine-derived homocysteine is used as sulfur source and its condensation product with serine (cystathionine) is converted to cysteine. Cysteine is metabolized to pyruvate in multiple routes. Methionine is an essential amino acid, which animals cannot synthesize. In bacteria and plants, methionine is synthesized from aspartate. S-Adenosylmethionine (SAM), synthesized from methionine and ATP, is a methyl group donor in many important transfer reactions including DNA methylation for regulation of gene expression. SAM may also be used to regenerate methionine in the methionine salvage pathway.

Methionine degradation (module M00035, complete in this genome):
(1) L-Methionine => S-Adenosyl-L-methionine. Orthophosphate + Diphosphate + S-Adenosyl-L-methionine <=> ATP + L-Methionine + H2O (R00177, EC 2.5.1.6). Catalysed by S-adenosylmethionine synthetase: EXU85_07590.
(2) S-Adenosyl-L-methionine => S-Adenosyl-L-homocysteine. S-Adenosyl-L-methionine + DNA cytosine <=> S-Adenosyl-L-homocysteine + 5-Methylcytosine in DNA (R04858, EC 2.1.1.37). Catalysed by DNA (cytosine-5)-methyltransferase 1: dcm (EXU85_00510), EXU85_20520.
(3) S-Adenosyl-L-homocysteine => L-Homocysteine. S-Adenosyl-L-homocysteine + H2O <=> Adenosine + L-Homocysteine (R00192, EC 3.13.2.1). Catalysed by adenosylhomocysteinase: EXU85_27385.
(4) L-Serine + L-Homocysteine => L-Cystathionine. L-Serine + L-Homocysteine <=> L-Cystathionine + H2O (R01290, EC 4.2.1.22). Catalysed by cystathionine beta-synthase: EXU85_02205.

Cysteine biosynthesis, serine => cysteine (module M00021, complete in this genome):
(1) L-Serine <=> O-Acetyl-L-serine. L-Serine + Acetyl-CoA <=> O-Acetyl-L-serine + CoA (R00586, EC 2.3.1.30). Catalysed by serine O-acetyltransferase: EXU85_12570.
(2) O-Acetyl-L-serine + Hydrogen sulfide => L-Cysteine. O-Acetyl-L-serine + Hydrogen sulfide <=> L-Cysteine + Acetate (R00897, EC 2.5.1.47). Catalysed by cysteine synthase: cysK (EXU85_12565), EXU85_24360, EXU85_26085, EXU85_31050.

Methionine biosynthesis, aspartate => homoserine => methionine (module M00017, partly present):
(1) L-Aspartate => 4-Phospho-L-aspartate. ATP + L-Aspartate <=> ADP + 4-Phospho-L-aspartate (R00480, EC 2.7.2.4). Catalysed by aspartate kinase: EXU85_00440, EXU85_34350; bifunctional aspartokinase / homoserine dehydrogenase 1: thrA (EXU85_28865).
(2) 4-Phospho-L-aspartate => L-Aspartate 4-semialdehyde. L-Aspartate 4-semialdehyde + Orthophosphate + NADP+ <=> 4-Phospho-L-aspartate + NADPH + H+ (R02291, EC 1.2.1.11). Catalysed by aspartate-semialdehyde dehydrogenase: EXU85_01140.
(3) L-Aspartate 4-semialdehyde <=> L-Homoserine. L-Homoserine + NAD+ <=> L-Aspartate 4-semialdehyde + NADH + H+ (R01773, EC 1.1.1.3). Catalysed by bifunctional aspartokinase / homoserine dehydrogenase 1: thrA. Alternatively: L-Homoserine + NADP+ <=> L-Aspartate 4-semialdehyde + NADPH + H+ (R01775, EC 1.1.1.3). Catalysed by bifunctional aspartokinase / homoserine dehydrogenase 1: thrA.
(4) L-Homoserine <=> O-Succinyl-L-homoserine. Succinyl-CoA + L-Homoserine <=> CoA + O-Succinyl-L-homoserine (R01777, EC 2.3.1.46). Catalysed by homoserine O-acetyltransferase/O-succinyltransferase: EXU85_03970, EXU85_04955, metX (EXU85_28670).
(5) O-Succinyl-L-homoserine => L-Cystathionine. O-Succinyl-L-homoserine + L-Cysteine <=> L-Cystathionine + Succinate (R03260, EC 2.5.1.48). Catalysed by cystathionine gamma-synthase: EXU85_07190, EXU85_12355.
(6) From the product of step 3: L-Homoserine => O-Phospho-L-homoserine. ATP + L-Homoserine <=> ADP + O-Phospho-L-homoserine (R01771, EC 2.7.1.39). Catalysed by homoserine kinase: EXU85_04255.
(7) O-Phospho-L-homoserine => L-Cystathionine. Reaction R13363.
(8) L-Cystathionine => L-Homocysteine. Reaction R01286.
(9) L-Homocysteine => L-Methionine. 5-Methyltetrahydrofolate + L-Homocysteine <=> Tetrahydrofolate + L-Methionine (R00946, EC 2.1.1.13). Catalysed by 5-methyltetrahydrofolate--homocysteine methyltransferase: metH (EXU85_25790). Alternatively: 5-Methyltetrahydropteroyltri-L-glutamate + L-Homocysteine <=> Tetrahydropteroyltri-L-glutamate + L-Methionine (R04405, EC 2.1.1.14). Catalysed by 5-methyltetrahydropteroyltriglutamate--homocysteine methyltransferase: EXU85_02245, metE (EXU85_05135).

Further reactions:
* S-Adenosyl-L-methionine => S-Adenosylmethioninamine. S-Adenosyl-L-methionine + H+ <=> S-Adenosylmethioninamine + CO2 (R00178, EC 4.1.1.50). Catalysed by S-adenosylmethionine decarboxylase: EXU85_10370.
* S-Adenosylmethioninamine => 5'-Methylthioadenosine. S-Adenosylmethioninamine + Putrescine <=> 5'-Methylthioadenosine + Spermidine (R01920, EC 2.5.1.16). Catalysed by spermidine synthase: EXU85_10390.
* 5'-Methylthioadenosine => 5-Methylthio-D-ribose. 5'-Methylthioadenosine + H2O <=> Adenine + 5-Methylthio-D-ribose (R01401, EC 3.2.2.9). Catalysed by adenosylhomocysteine nucleosidase: EXU85_28535, EXU85_30120.
* 5'-Methylthioadenosine => S-Methyl-5-thio-D-ribose 1-phosphate. 5'-Methylthioadenosine + Orthophosphate <=> Adenine + S-Methyl-5-thio-D-ribose 1-phosphate (R01402, EC 2.4.2.28). Catalysed by purine-nucleoside/S-methyl-5'-thioadenosine phosphorylase / adenosine deaminase: pgeF (EXU85_27850).
* S-Adenosyl-L-homocysteine => S-Ribosyl-L-homocysteine. S-Adenosyl-L-homocysteine + H2O <=> S-Ribosyl-L-homocysteine + Adenine (R00194, EC 3.2.2.9). Catalysed by adenosylhomocysteine nucleosidase: EXU85_28535, EXU85_30120.
* L-Cystathionine <=> L-Cysteine. L-Cystathionine + H2O <=> L-Cysteine + Ammonia + 2-Oxobutanoate (R01001, EC 4.4.1.1). Catalysed by cystathionine gamma-lyase: EXU85_00415.
* Methanethiol => L-Methionine. O-Acetyl-L-homoserine + Methanethiol <=> L-Methionine + Acetate (R00651, EC 2.5.1.49). Catalysed by O-acetylhomoserine (thiol)-lyase: EXU85_28675.
* L-Homoserine => O-Acetyl-L-homoserine. Acetyl-CoA + L-Homoserine <=> CoA + O-Acetyl-L-homoserine (R01776, EC 2.3.1.31). Catalysed by homoserine O-acetyltransferase/O-succinyltransferase: EXU85_03970, EXU85_04955, metX.
* O-Acetyl-L-homoserine => L-Homocysteine. O-Acetyl-L-homoserine + Hydrogen sulfide <=> L-Homocysteine + Acetate (R01287, EC 2.5.1.49). Catalysed by O-acetylhomoserine (thiol)-lyase: EXU85_28675.
* O-Acetyl-L-homoserine => L-Homocysteine. O-Acetyl-L-homoserine + Thiosulfate + Thioredoxin + H+ <=> L-Homocysteine + Sulfite + Thioredoxin disulfide + Acetate (R02026). Catalysed by cystathionine gamma-synthase: EXU85_07190, EXU85_12355; O-acetylhomoserine (thiol)-lyase: EXU85_28675.
* O-Acetyl-L-homoserine => L-Cystathionine. O-Acetyl-L-homoserine + L-Cysteine <=> L-Cystathionine + Acetate (R03217, EC 2.5.1.48). Catalysed by cystathionine gamma-synthase: EXU85_07190, EXU85_12355.
* O-Succinyl-L-homoserine => 2-Oxobutanoate. O-Succinyl-L-homoserine + H2O <=> 2-Oxobutanoate + Succinate + Ammonia (R00999, EC 2.5.1.48). Catalysed by cystathionine gamma-synthase: EXU85_07190, EXU85_12355.
* 2-Oxobutanoate <=> (S)-2-Aminobutanoate. (S)-2-Aminobutanoate + 2-Oxoglutarate <=> 2-Oxobutanoate + L-Glutamate (R10991, EC 2.6.1.42). Catalysed by branched-chain amino acid aminotransferase: EXU85_15250.
* O-Succinyl-L-homoserine => L-Homocysteine. O-Succinyl-L-homoserine + Hydrogen sulfide <=> L-Homocysteine + Succinate (R01288, EC 2.5.1.48, 2.5.1.-). Catalysed by cystathionine gamma-synthase: EXU85_07190, EXU85_12355; O-succinylhomoserine sulfhydrylase: EXU85_18155.
* L-Cysteine <=> Pyruvate. L-Cysteine + H2O <=> Hydrogen sulfide + Pyruvate + Ammonia (R00782, EC 4.4.1.1). Catalysed by cystathionine gamma-lyase: EXU85_00415.
* 3-Sulfino-L-alanine => 3-Sulfinylpyruvate. 3-Sulfino-L-alanine + 2-Oxoglutarate <=> 3-Sulfinylpyruvate + L-Glutamate (R02619, EC 2.6.1.1). Catalysed by aspartate aminotransferase: EXU85_05610.
* L-Cysteine <=> Mercaptopyruvate. L-Cysteine + 2-Oxoglutarate <=> Mercaptopyruvate + Glutamate (R00896, EC 2.6.1.1). Catalysed by aspartate aminotransferase: EXU85_05610.
* L-Cysteate <=> 3-Sulfopyruvate. L-Cysteate + 2-Oxoglutarate <=> 3-Sulfopyruvate + L-Glutamate (R02433, EC 2.6.1.1). Catalysed by aspartate aminotransferase: EXU85_05610.
* L-Cystine => Thiocysteine. L-Cystine + H2O <=> Pyruvate + Ammonia + Thiocysteine (R02408, EC 4.4.1.1). Catalysed by cystathionine gamma-lyase: EXU85_00415.
* L-Serine => Dehydroalanine. L-Serine <=> Dehydroalanine + H2O (R00590, EC 4.3.1.17). Catalysed by L-serine dehydratase: EXU85_15215.
* O-Phospho-L-serine <=> 3-Phosphonooxypyruvate. O-Phospho-L-serine + 2-Oxoglutarate <=> 3-Phosphonooxypyruvate + L-Glutamate (R04173, EC 2.6.1.52). Catalysed by phosphoserine aminotransferase: EXU85_18490, EXU85_20970.
* 3-Phosphonooxypyruvate <=> 3-Phospho-D-glycerate. 3-Phospho-D-glycerate + NAD+ <=> 3-Phosphonooxypyruvate + NADH + H+ (R01513, EC 1.1.1.95). Catalysed by D-3-phosphoglycerate dehydrogenase / 2-oxoglutarate reductase: serA (EXU85_20965), EXU85_28240.
* O-Phospho-L-serine => L-Cysteine. O-Phospho-L-serine + Hydrogen sulfide <=> L-Cysteine + Orthophosphate (R07274, EC 2.5.1.47). Catalysed by cysteine synthase: cysK, EXU85_24360, EXU85_26085, EXU85_31050.
* 1-Aminocyclopropane-1-carboxylate => 2-Oxobutanoate. 1-Aminocyclopropane-1-carboxylate + H2O <=> 2-Oxobutanoate + Ammonia (R00997, EC 3.5.99.7). Catalysed by 1-aminocyclopropane-1-carboxylate deaminase: EXU85_11825.
* O-Acetyl-L-serine => S-Sulfo-L-cysteine. O-Acetyl-L-serine + Thiosulfate <=> S-Sulfo-L-cysteine + Acetate (R03132, EC 2.5.1.144). Catalysed by S-sulfo-L-cysteine synthase (O-acetyl-L-serine-dependent): cysM (EXU85_02065).
* L-Methionine S-oxide => L-Methionine. L-Methionine + Thioredoxin disulfide + H2O <=> L-Methionine S-oxide + Thioredoxin (R02025, EC 1.8.4.14). Catalysed by L-methionine (R)-S-oxide reductase: EXU85_03200.
* (2R)-3-Sulfolactate <=> 3-Sulfopyruvate. (2R)-3-Sulfolactate + NAD+ <=> 3-Sulfopyruvate + NADH + H+ (R07136, EC 1.1.1.37). Catalysed by malate dehydrogenase: mdh (EXU85_28980).

Modules complete in this genome:
* Cysteine biosynthesis, serine => cysteine (M00021)
* Methionine degradation (M00035)
* Cysteine biosynthesis, homocysteine + serine => cysteine (M00338)
